Propanoyl-CoA degradation in Rhizobium altiplani

Class: Metabolic intermediate metabolism. Proteins placed by automatic annotation (unreviewed entries).

Sub-pathway: succinyl-CoA from propanoyl-CoA
Step 1 of 3: propionyl-CoA carboxylase (EC 6.4.1.3). Genes: AS026_07020 (A0A109JL49), AS026_02495 (A0A125Q8G7)
  propanoyl-CoA + hydrogencarbonate + ATP = (S)-methylmalonyl-CoA + ADP + phosphate + H(+) [RHEA:23720]
